Clusters of the STRING functional association network
Organism: Dictyostelium purpureum
Each line gives the genes, then the name.

F0Z844_DICPU, F0Z8U8_DICPU, F0Z9N0_DICPU, F0ZAJ0_DICPU, F0ZAJ6_DICPU, F0ZBQ8_DICPU, F0ZEQ5_DICPU, F0ZGL2_DICPU, F0ZHK6_DICPU, F0ZK69_DICPU, F0ZUR4_DICPU -> Hedgehog ligand biogenesis, and Derlin
F0Z844_DICPU, F0ZAJ0_DICPU, F0ZAJ6_DICPU, F0ZBQ8_DICPU, F0ZGL2_DICPU -> Derlin, and Glucosidase II beta subunit-like protein
F0Z873_DICPU, F0ZHZ1_DICPU, F0ZI77_DICPU, F0ZK99_DICPU, F1A136_DICPU -> UAS, and Methyltransferase small domain
F0Z6F3_DICPU, F0Z6I4_DICPU, F0Z6I8_DICPU, F0Z777_DICPU, F0Z8D5_DICPU, F0Z8G0_DICPU, F0Z8G2_DICPU, F0Z9A2_DICPU, F0Z9F6_DICPU, F0ZBF7_DICPU, F0ZCM8_DICPU, F0ZCU6_DICPU, F0ZCU7_DICPU, F0ZCU8_DICPU, F0ZE36_DICPU, F0ZE38_DICPU, F0ZF14_DICPU, F0ZFM1_DICPU, F0ZGM7_DICPU, F0ZHQ6_DICPU, F0ZIW9_DICPU, F0ZIX0_DICPU, F0ZK56_DICPU, F0ZK57_DICPU, F0ZK58_DICPU, F0ZK59_DICPU, F0ZK60_DICPU, F0ZKV0_DICPU, F0ZMB5_DICPU, F0ZP59_DICPU, F0ZQS5_DICPU, F0ZQU1_DICPU, F0ZS00_DICPU, F0ZU13_DICPU, F0ZU67_DICPU, F0ZV84_DICPU, F0ZX14_DICPU, F0ZX18_DICPU, F0ZX19_DICPU, F0ZX20_DICPU, F0ZX21_DICPU, F0ZX22_DICPU, F0ZXP6_DICPU, F0ZY73_DICPU, F0ZZ70_DICPU, F1A0Y6_DICPU, F1A140_DICPU, F1A1H5_DICPU, F1A6E6_DICPU -> TRAF-type zinc finger, and Hsp70 protein binding
F0Z6F3_DICPU, F0Z6I4_DICPU, F0Z6I8_DICPU, F0Z777_DICPU, F0Z8D5_DICPU, F0Z8G0_DICPU, F0Z8G2_DICPU, F0Z9F6_DICPU, F0ZBF7_DICPU, F0ZCM8_DICPU, F0ZCU6_DICPU, F0ZCU7_DICPU, F0ZCU8_DICPU, F0ZE36_DICPU, F0ZE38_DICPU, F0ZF14_DICPU, F0ZFM1_DICPU, F0ZGM7_DICPU, F0ZIW9_DICPU, F0ZIX0_DICPU, F0ZK56_DICPU, F0ZK57_DICPU, F0ZK58_DICPU, F0ZK59_DICPU, F0ZK60_DICPU, F0ZKV0_DICPU, F0ZMB5_DICPU, F0ZP59_DICPU, F0ZQS5_DICPU, F0ZQU1_DICPU, F0ZU13_DICPU, F0ZU67_DICPU, F0ZV84_DICPU, F0ZX14_DICPU, F0ZX18_DICPU, F0ZX19_DICPU, F0ZX20_DICPU, F0ZX21_DICPU, F0ZXP6_DICPU, F0ZY73_DICPU, F0ZZ70_DICPU, F1A140_DICPU, F1A1H5_DICPU, F1A6E6_DICPU -> TRAF-type zinc finger, and Hsp70 protein binding
F0Z6F3_DICPU, F0Z6I4_DICPU, F0Z6I8_DICPU, F0Z777_DICPU, F0Z8D5_DICPU, F0Z8G0_DICPU, F0Z8G2_DICPU, F0Z9F6_DICPU, F0ZCU6_DICPU, F0ZCU7_DICPU, F0ZCU8_DICPU, F0ZE36_DICPU, F0ZE38_DICPU, F0ZF14_DICPU, F0ZFM1_DICPU, F0ZIW9_DICPU, F0ZIX0_DICPU, F0ZK56_DICPU, F0ZK57_DICPU, F0ZK58_DICPU, F0ZK59_DICPU, F0ZK60_DICPU, F0ZKV0_DICPU, F0ZMB5_DICPU, F0ZP59_DICPU, F0ZQS5_DICPU, F0ZQU1_DICPU, F0ZU13_DICPU, F0ZU67_DICPU, F0ZV84_DICPU, F0ZX14_DICPU, F0ZX18_DICPU, F0ZX19_DICPU, F0ZX20_DICPU, F0ZXP6_DICPU, F0ZY73_DICPU, F1A140_DICPU, F1A6E6_DICPU -> TRAF-type zinc finger, and Hsp70 protein binding
F0Z6F3_DICPU, F0Z6I4_DICPU, F0Z6I8_DICPU, F0Z777_DICPU, F0Z8D5_DICPU, F0Z8G0_DICPU, F0Z8G2_DICPU, F0ZCU6_DICPU, F0ZCU7_DICPU, F0ZCU8_DICPU, F0ZE36_DICPU, F0ZE38_DICPU, F0ZF14_DICPU, F0ZFM1_DICPU, F0ZIW9_DICPU, F0ZIX0_DICPU, F0ZK56_DICPU, F0ZK57_DICPU, F0ZK58_DICPU, F0ZK59_DICPU, F0ZK60_DICPU, F0ZMB5_DICPU, F0ZP59_DICPU, F0ZQS5_DICPU, F0ZQU1_DICPU, F0ZU13_DICPU, F0ZU67_DICPU, F0ZX14_DICPU, F0ZX19_DICPU, F0ZXP6_DICPU, F0ZY73_DICPU, F1A140_DICPU, F1A6E6_DICPU -> Mixed, incl. TRAF-type zinc finger, and Hsp70 protein binding
F0Z6F3_DICPU, F0Z6I4_DICPU, F0Z6I8_DICPU, F0Z777_DICPU, F0Z8G0_DICPU, F0Z8G2_DICPU, F0ZCU6_DICPU, F0ZCU7_DICPU, F0ZE36_DICPU, F0ZE38_DICPU, F0ZK60_DICPU, F0ZP59_DICPU, F0ZQS5_DICPU, F0ZU13_DICPU, F0ZU67_DICPU, F0ZX14_DICPU, F0ZX19_DICPU, F0ZXP6_DICPU, F0ZY73_DICPU, F1A6E6_DICPU -> TRAF-type zinc finger, and DUSP-like superfamily
F0Z6F3_DICPU, F0Z777_DICPU, F0Z8G0_DICPU, F0Z8G2_DICPU, F0ZCU6_DICPU, F0ZCU7_DICPU, F0ZE36_DICPU, F0ZQS5_DICPU, F0ZU67_DICPU, F0ZXP6_DICPU, F1A6E6_DICPU -> TRAF-type zinc finger, and DUSP-like superfamily
F0Z6F3_DICPU, F0Z8G0_DICPU, F0ZCU7_DICPU, F0ZQS5_DICPU, F0ZXP6_DICPU -> Mixed, incl. Zinc finger, RING-type, eukaryotic, and PPM-type phosphatase, divalent cation binding
F0ZCH5_DICPU, F0ZHV2_DICPU, F0ZIY1_DICPU, F0ZL11_DICPU, F0ZZH5_DICPU, F1A536_DICPU -> Mixed, incl. Carboxypeptidase regulatory-like domain, and Pinocytosis
F0Z6I4_DICPU, F0Z6I8_DICPU, F0ZU13_DICPU, F0ZX14_DICPU, F0ZY73_DICPU -> Mixed, incl. Zinc finger, C3HC4 type (RING finger), and Protein phosphatase 2C family
F0ZIW9_DICPU, F0ZIX0_DICPU, F0ZK56_DICPU, F0ZK57_DICPU, F0ZK58_DICPU, F0ZK59_DICPU, F0ZMB5_DICPU, F1A140_DICPU -> Cystatin superfamily, and Hsp70 protein binding
F0Z6H3_DICPU, F0Z7V7_DICPU, F0Z995_DICPU, F0Z9T0_DICPU, F0ZHB5_DICPU, F0ZHD3_DICPU, F0ZJQ8_DICPU, F0ZL83_DICPU, F0ZP54_DICPU, F0ZPF7_DICPU, F0ZUI0_DICPU, F1A0D3_DICPU, F1A1B3_DICPU, F1A2A5_DICPU, F1A4C9_DICPU -> Mixed, incl. Peptidase C19, ubiquitin carboxyl-terminal hydrolase, and Atg6/Beclin
F0Z6H3_DICPU, F0Z7V7_DICPU, F0Z995_DICPU, F0ZHD3_DICPU, F1A0D3_DICPU -> Mixed, incl. CDKN3 domain, and ICP0-binding domain of Ubiquitin-specific protease 7
F0ZHB5_DICPU, F0ZJQ8_DICPU, F0ZPF7_DICPU, F1A1B3_DICPU, F1A2A5_DICPU, F1A4C9_DICPU -> Mixed, incl. Recognition of DNA damage by PCNA-containing replication complex, and Catabolite repression
F0ZCV5_DICPU, F0ZFA0_DICPU, F0ZH59_DICPU, F0ZHB6_DICPU, F0ZSI3_DICPU, F0ZYV0_DICPU -> Mixed, incl. PapD-like superfamily, and Rad18, zinc finger UBZ4-type
F0Z6B6_DICPU, F0Z768_DICPU, F0Z7Q7_DICPU, F0Z815_DICPU, F0ZA62_DICPU, F0ZAG6_DICPU, F0ZAM5_DICPU, F0ZBE1_DICPU, F0ZBG9_DICPU, F0ZBY9_DICPU, F0ZCF3_DICPU, F0ZD96_DICPU, F0ZDK4_DICPU, F0ZDK7_DICPU, F0ZE26_DICPU, F0ZF81_DICPU, F0ZFQ1_DICPU, F0ZG37_DICPU, F0ZG96_DICPU, F0ZGB8_DICPU, F0ZGB9_DICPU, repG, F0ZIE0_DICPU, F0ZIM8_DICPU, F0ZJE6_DICPU, F0ZKL9_DICPU, F0ZLE7_DICPU, F0ZLU7_DICPU, F0ZMH0_DICPU, F0ZN53_DICPU, F0ZN58_DICPU, F0ZN95_DICPU, F0ZN98_DICPU, F0ZP82_DICPU, F0ZPX6_DICPU, F0ZQK3_DICPU, F0ZQY5_DICPU, F0ZS10_DICPU, F0ZSL6_DICPU, F0ZST1_DICPU, F0ZT69_DICPU, F0ZVS2_DICPU, F0ZXP0_DICPU, F0ZZN1_DICPU, F1A038_DICPU, F1A283_DICPU, F1A2C9_DICPU, F1A2Q4_DICPU, F1A3G1_DICPU, F1A4D5_DICPU, F1A587_DICPU, F1A5E6_DICPU, F1A5H1_DICPU -> Mixed, incl. Lagging Strand Synthesis, and HDR through Single Strand Annealing (SSA)
F0Z6B6_DICPU, F0Z815_DICPU, F0ZAG6_DICPU, F0ZAM5_DICPU, F0ZBE1_DICPU, F0ZCF3_DICPU, F0ZDK4_DICPU, F0ZE26_DICPU, F0ZG37_DICPU, F0ZG96_DICPU, F0ZGB8_DICPU, F0ZIE0_DICPU, F0ZJE6_DICPU, F0ZKL9_DICPU, F0ZMH0_DICPU, F0ZN53_DICPU, F0ZN95_DICPU, F0ZN98_DICPU, F0ZQK3_DICPU, F0ZQY5_DICPU, F0ZSL6_DICPU, F0ZT69_DICPU, F0ZZN1_DICPU, F1A2C9_DICPU, F1A2Q4_DICPU, F1A3G1_DICPU, F1A4D5_DICPU, F1A587_DICPU, F1A5H1_DICPU -> Mixed, incl. HDR through Single Strand Annealing (SSA), and DNA polymerase III, clamp loader complex, gamma/delta/delta subunit, C-terminal
F0Z815_DICPU, F0ZAG6_DICPU, F0ZAM5_DICPU, F0ZBE1_DICPU, F0ZDK4_DICPU, F0ZE26_DICPU, F0ZG96_DICPU, F0ZGB8_DICPU, F0ZIE0_DICPU, F0ZJE6_DICPU, F0ZKL9_DICPU, F0ZMH0_DICPU, F0ZN53_DICPU, F0ZN95_DICPU, F0ZN98_DICPU, F0ZQY5_DICPU, F0ZSL6_DICPU, F0ZT69_DICPU, F0ZZN1_DICPU, F1A2C9_DICPU, F1A2Q4_DICPU, F1A4D5_DICPU, F1A587_DICPU, F1A5H1_DICPU -> Homologous recombination, and Elg1 RFC-like complex
F0Z815_DICPU, F0ZAG6_DICPU, F0ZG96_DICPU, F0ZGB8_DICPU, F0ZIE0_DICPU, F0ZMH0_DICPU, F0ZN53_DICPU, F0ZN95_DICPU, F0ZN98_DICPU, F0ZQY5_DICPU, F1A2C9_DICPU, F1A2Q4_DICPU, F1A587_DICPU, F1A5H1_DICPU -> Elg1 RFC-like complex, and DNA damage checkpoint signaling
F0Z815_DICPU, F0ZGB8_DICPU, F0ZN53_DICPU, F0ZN95_DICPU, F1A587_DICPU -> Elg1 RFC-like complex
F0ZG96_DICPU, F0ZIE0_DICPU, F0ZN98_DICPU, F1A2C9_DICPU, F1A2Q4_DICPU, F1A5H1_DICPU -> Mixed, incl. Mitotic G2 DNA damage checkpoint signaling, and Helicase-like, DEXD box c2 type
F0ZBE1_DICPU, F0ZDK4_DICPU, F0ZKL9_DICPU, F0ZSL6_DICPU, F0ZT69_DICPU, F0ZZN1_DICPU, F1A4D5_DICPU -> Homologous DNA Pairing and Strand Exchange
F0Z768_DICPU, F0Z7Q7_DICPU, F0ZA62_DICPU, F0ZBG9_DICPU, F0ZBY9_DICPU, F0ZD96_DICPU, F0ZDK7_DICPU, F0ZF81_DICPU, F0ZFQ1_DICPU, F0ZGB9_DICPU, repG, F0ZIM8_DICPU, F0ZLE7_DICPU, F0ZLU7_DICPU, F0ZN58_DICPU, F0ZP82_DICPU, F0ZPX6_DICPU, F0ZS10_DICPU, F0ZST1_DICPU, F0ZVS2_DICPU, F0ZXP0_DICPU, F1A038_DICPU, F1A283_DICPU, F1A5E6_DICPU -> Lagging Strand Synthesis, and Error-prone translesion synthesis
F0Z768_DICPU, F0ZA62_DICPU, F0ZBG9_DICPU, F0ZBY9_DICPU, F0ZD96_DICPU, F0ZDK7_DICPU, F0ZF81_DICPU, F0ZFQ1_DICPU, F0ZN58_DICPU, F0ZP82_DICPU, F0ZPX6_DICPU, F0ZST1_DICPU, F0ZVS2_DICPU, F0ZXP0_DICPU, F1A038_DICPU -> DNA polymerase complex
F0Z768_DICPU, F0ZD96_DICPU, F0ZFQ1_DICPU, F0ZP82_DICPU, F0ZPX6_DICPU, F0ZST1_DICPU, F0ZVS2_DICPU -> DNA replication initiation
F0Z7Q7_DICPU, repG, F0ZIM8_DICPU, F0ZLU7_DICPU, F1A283_DICPU -> Abasic sugar-phosphate removal via the single-nucleotide replacement pathway, and Lagging strand elongation
F0Z6Z0_DICPU, F0ZBM3_DICPU, F0ZD22_DICPU, F0ZLQ1_DICPU, F0ZLV8_DICPU, F0ZNG3_DICPU, F0ZP44_DICPU, F0ZR50_DICPU, F0ZYF7_DICPU, F1A3K6_DICPU -> Mismatched DNA binding
F0Z6Z0_DICPU, F0ZLQ1_DICPU, F0ZLV8_DICPU, F0ZP44_DICPU, F0ZYF7_DICPU -> Mismatch repair complex
F0Z7D8_DICPU, F0ZA76_DICPU, F0ZAV5_DICPU, F0ZBP8_DICPU, F0ZC92_DICPU, F0ZGS3_DICPU, F0ZH44_DICPU, F0ZI80_DICPU, MCM7, F0ZL02_DICPU, F0ZL10_DICPU, F0ZLL1_DICPU, F0ZMK2_DICPU, F0ZQA5_DICPU, F0ZQA6_DICPU, F0ZQA8_DICPU, F0ZQB0_DICPU, F0ZQB8_DICPU, F0ZTQ0_DICPU, F0ZUC1_DICPU, F0ZUC6_DICPU, F0ZV88_DICPU, F0ZVX7_DICPU, F0ZWP5_DICPU, F1A0B0_DICPU, F1A1W9_DICPU, F1A528_DICPU -> Activation of the pre-replicative complex, and GINS complex
F0ZA76_DICPU, F0ZGS3_DICPU, F0ZI80_DICPU, MCM7, F0ZL10_DICPU, F0ZLL1_DICPU, F0ZQA8_DICPU, F0ZQB0_DICPU, F0ZQB8_DICPU, F0ZUC6_DICPU, F0ZV88_DICPU, F0ZVX7_DICPU, F0ZWP5_DICPU, F1A0B0_DICPU, F1A1W9_DICPU -> DNA replication preinitiation complex, and Mini-chromosome maintenance, conserved site
F0ZA76_DICPU, F0ZGS3_DICPU, MCM7, F0ZL10_DICPU, F0ZLL1_DICPU, F0ZUC6_DICPU, F0ZV88_DICPU, F0ZWP5_DICPU, F1A0B0_DICPU, F1A1W9_DICPU -> MCM N-terminal domain, and DNA replication preinitiation complex
F0ZGS3_DICPU, MCM7, F0ZL10_DICPU, F0ZWP5_DICPU, F1A0B0_DICPU -> MCM N-terminal domain
F0Z7D8_DICPU, F0ZAV5_DICPU, F0ZBP8_DICPU, F0ZC92_DICPU, F0ZH44_DICPU, F0ZL02_DICPU, F0ZMK2_DICPU, F0ZQA5_DICPU, F0ZQA6_DICPU, F0ZTQ0_DICPU, F0ZUC1_DICPU, F1A528_DICPU -> CDC6 association with the ORC:origin complex, and Regulation of helicase activity
F0Z7D8_DICPU, F0ZAV5_DICPU, F0ZBP8_DICPU, F0ZC92_DICPU, F0ZH44_DICPU, F0ZL02_DICPU, F0ZQA5_DICPU -> CDC6 association with the ORC:origin complex
F0ZCA2_DICPU, F0ZHV9_DICPU, F0ZUP9_DICPU, F0ZZI9_DICPU, F1A154_DICPU -> TP53-binding protein 1-like, and Mechanosensitive ion channel activity
F0Z946_DICPU, F0ZAU6_DICPU, F0ZC78_DICPU, F0ZCJ6_DICPU, F0ZEG6_DICPU, F0ZGH1_DICPU, F0ZGN6_DICPU, F0ZI28_DICPU, F0ZMG2_DICPU, F0ZNI1_DICPU, F0ZP77_DICPU, F0ZRS3_DICPU, F0ZSY6_DICPU, F0ZTG5_DICPU, F0ZTI9_DICPU, F0ZTK8_DICPU, F0ZV41_DICPU, NTH1, F0ZVW8_DICPU, F0ZWK7_DICPU, F0ZYN3_DICPU, F0ZYN5_DICPU, F1A0E3_DICPU, F1A0X7_DICPU, F1A0Y8_DICPU, F1A270_DICPU, F1A2U0_DICPU -> Base-excision repair, and Single strand break repair
F0Z946_DICPU, F0ZAU6_DICPU, F0ZEG6_DICPU, F0ZGH1_DICPU, F0ZGN6_DICPU, F0ZI28_DICPU, F0ZNI1_DICPU, F0ZP77_DICPU, F0ZRS3_DICPU, F0ZSY6_DICPU, F0ZTG5_DICPU, F0ZTK8_DICPU, F0ZYN3_DICPU, F0ZYN5_DICPU, F1A0Y8_DICPU, F1A270_DICPU -> Single strand break repair, and Double-strand break repair via nonhomologous end joining
F0Z946_DICPU, F0ZGH1_DICPU, F0ZGN6_DICPU, F0ZI28_DICPU, F0ZNI1_DICPU, F0ZSY6_DICPU, F0ZTG5_DICPU, F0ZTK8_DICPU, F0ZYN5_DICPU, F1A270_DICPU -> Double-strand break repair via nonhomologous end joining, and APEX1-Independent Resolution of AP Sites via the Single Nucleotide Replacement Pathway
